MapMan bin: RNA biosynthesis > RNA polymerase II-dependent transcription > transcription co-activation > TFIId complex
Species: Ananas comosus
Database: MapMan bin assignment (PLAZA 5.0)
Identifier: 15.3.4.2
Parent bin: RNA biosynthesis > RNA polymerase II-dependent transcription > transcription co-activation
Child terms with annotated genes: RNA biosynthesis > RNA polymerase II-dependent transcription > transcription co-activation > TFIId complex > TATA-box-binding component (1); RNA biosynthesis > RNA polymerase II-dependent transcription > transcription co-activation > TFIId complex > component TAF15 (2); RNA biosynthesis > RNA polymerase II-dependent transcription > transcription co-activation > TFIId complex > component HAF/TAF1 (2); RNA biosynthesis > RNA polymerase II-dependent transcription > transcription co-activation > TFIId complex > component TAF2 (1); RNA biosynthesis > RNA polymerase II-dependent transcription > transcription co-activation > TFIId complex > component TAF4 (1); RNA biosynthesis > RNA polymerase II-dependent transcription > transcription co-activation > TFIId complex > component TAF7 (1); RNA biosynthesis > RNA polymerase II-dependent transcription > transcription co-activation > TFIId complex > component TAF8 (3); RNA biosynthesis > RNA polymerase II-dependent transcription > transcription co-activation > TFIId complex > component TAF11 (1); RNA biosynthesis > RNA polymerase II-dependent transcription > transcription co-activation > TFIId complex > component SPT3/TAF13 (1); RNA biosynthesis > RNA polymerase II-dependent transcription > transcription co-activation > TFIId complex > component TAF14 (1)

RNA biosynthesis > RNA polymerase II-dependent transcription > transcription co-activation > TFIId complex > TATA-box-binding component (1):
Aco005181

RNA biosynthesis > RNA polymerase II-dependent transcription > transcription co-activation > TFIId complex > component TAF15 (2):
Aco012007, Aco021982

RNA biosynthesis > RNA polymerase II-dependent transcription > transcription co-activation > TFIId complex > component HAF/TAF1 (2):
- Aco003563
- Aco012227

RNA biosynthesis > RNA polymerase II-dependent transcription > transcription co-activation > TFIId complex > component TAF2 (1):
- LOC109724193 (transcription initiation factor TFIID subunit 2)

RNA biosynthesis > RNA polymerase II-dependent transcription > transcription co-activation > TFIId complex > component TAF4 (1):
LOC109713593

RNA biosynthesis > RNA polymerase II-dependent transcription > transcription co-activation > TFIId complex > component TAF7 (1):
- Aco005472

RNA biosynthesis > RNA polymerase II-dependent transcription > transcription co-activation > TFIId complex > component TAF8 (3):
LOC109707524, LOC109709279, LOC109712444

RNA biosynthesis > RNA polymerase II-dependent transcription > transcription co-activation > TFIId complex > component TAF11 (1):
- LOC109722325 (transcription initiation factor TFIID subunit 11)

RNA biosynthesis > RNA polymerase II-dependent transcription > transcription co-activation > TFIId complex > component SPT3/TAF13 (1):
Aco007384

RNA biosynthesis > RNA polymerase II-dependent transcription > transcription co-activation > TFIId complex > component TAF14 (1):
LOC109728793
